Sulfur metabolism - Methanothermobacter sp. THM-1
KEGG pathway mthm00920
Organism: Methanothermobacter sp. THM-1 (Prokaryotes > Archaea > Methanobacteriota > Methanothermobacter)
Projected from a reference pathway through KEGG orthologs, so not all of it need apply to this organism.
Class: Metabolism > Energy metabolism

Sulfur is an essential element for life and the metabolism of organic sulfur compounds plays an important role in the global sulfur cycle. Sulfur occurs in various oxidation states ranging from +6 in sulfate to -2 in sulfide (H2S). Sulfate reduction can occur in both an energy consuming assimilatory pathway and an energy producing dissimilatory pathway. The assimilatory pathway, which is found in a wide range of organisms, produces reduced sulfur compounds for the biosynthesis of S-containing amino acids and does not lead to direct excretion of sulfide. In the dissimilatory pathway, which is restricted to obligatory anaerobic bacterial and archaeal lineages, sulfate (or sulfur) is the terminal electron acceptor of the respiratory chain producing large quantities of inorganic sulfide. Both pathways start from the activation of sulfate by reaction with ATP to form adenylyl sulfate (APS). In the assimilatory pathway APS is converted to 3'-phosphoadenylyl sulfate (PAPS) and then reduced to sulfite, and sulfite is further reduced to sulfide by the assimilatory sulfite reductase. In the dissimilatory pathway APS is directly reduced to sulfite, and sulfite is further reduced to sulfide by the dissimilatory sulfite reductase. The capacity for oxidation of sulfur is quite widespread among bacteria and archaea, comprising phototrophs and chemolithoautotrophs. The SOX (sulfur-oxidation) system is a well-known sulfur oxidation pathway and is found in both photosynthetic and non-photosynthetic sulfur-oxidizing bacteria. Green sulfur bacteria and purple sulfur bacteria carry out anoxygenic photosynthesis with reduced sulfur compounds such as sulfide and elemental sulfur, as well as thiosulfate (in some species with the SOX system), as the electron donor for photoautotrophic growth. In some chemolithoautotrophic sulfur oxidizers (such as Thiobacillus denitrificans), it has been suggested that dissimilatory sulfur reduction enzymes operate in the reverse direction, forming a sulfur oxidation pathway from sulfite to APS and then to sulfate.

## Reactions
* 3'-Phosphoadenylyl sulfate => Sulfite. Thioredoxin + 3'-Phosphoadenylyl sulfate <=> Thioredoxin disulfide + Sulfite + Adenosine 3',5'-bisphosphate (R02021, EC 1.8.4.8). Catalysed by phosphoadenosine phosphosulfate reductase: FZP57_04195.
* Thiosulfate => Sulfite. Thiosulfate + Cyanide ion <=> Sulfite + Thiocyanate (R01931, EC 2.8.1.1). Catalysed by thiosulfate/3-mercaptopyruvate sulfurtransferase: FZP57_04745.
* L-Homoserine => O-Succinyl-L-homoserine. Succinyl-CoA + L-Homoserine <=> CoA + O-Succinyl-L-homoserine (R01777, EC 2.3.1.46). Catalysed by homoserine O-acetyltransferase/O-succinyltransferase: FZP57_01640.
